# Homologous recombination - Gambusia affinis (western mosquitofish)
KEGG pathway gaf03440
Organism: Gambusia affinis (western mosquitofish) (Eukaryotes > Animals > Fishes > other Teleostei)
Projected from a reference pathway through KEGG orthologs, so not all of it need apply to this organism.
Class: Genetic Information Processing > Replication and repair

Homologous recombination (HR) is essential for the accurate repair of DNA double-strand breaks (DSBs), potentially lethal lesions. HR takes place in the late S-G2 phase of the cell cycle and involves the generation of a single-stranded region of DNA, followed by strand invasion, formation of a Holliday junction, DNA synthesis using the intact strand as a template, branch migration and resolution. It is investigated that RecA/Rad51 family proteins play a central role. The breast cancer susceptibility protein Brca2 and the RecQ helicase BLM (Bloom syndrome mutated) are tumor suppressors that maintain genome integrity, at least in part, through HR.

## Interactions and regulation (reference wiring, genes placed by orthology)
Key: -> activation, -| inhibition, => induced expression, =| repressed expression, --- binding, -+- dissociation, ..> indirect effect, -/- lost interaction, ... state change.
atm phosphorylates 122822877 [BRCA1]
122822877 [BRCA1] --- brip1; bard1; rbbp8; palb2; abraxas1
122822877 [BRCA1] is linked to brca2 (relation type not given)
rbbp8 --- mre11a
brip1 --- topbp1
palb2 --- brca2
rad50 --- mre11a; rbbp8
rad50 is linked to nbn (relation type not given)
babam1 --- babam2; brcc3; abraxas1
babam1 is linked to uimc1 (relation type not given)
sycp3 -| brca2

## Genes
mus81 (122820254): LOW QUALITY PROTEIN: crossover junction endonuclease MUS81 [K08991; EC 3.1.22.-]
top3a (122822200): DNA topoisomerase 3-alpha [K03165; EC 5.6.2.1]
pold1 (122822358): DNA polymerase delta catalytic subunit [K02327; EC 2.7.7.7]
122822877: breast cancer type 1 susceptibility protein homolog isoform X1 [K10605; EC 2.3.2.27]
eme1 (122823193): crossover junction endonuclease EME1 isoform X1 [K10882; EC 3.1.22.-]
xrcc2 (122823933): DNA repair protein XRCC2 [K10879]
topbp1 (122824293): DNA topoisomerase 2-binding protein 1 [K10728]
rbbp8 (122824684): DNA endonuclease RBBP8 isoform X1 [K20773; EC 3.1.-.-]
122824864: DNA repair protein RAD51 homolog B isoform X1 [K04482]
xrcc3 (122825316): DNA repair protein XRCC3 isoform X1 [K10880]
ssbp1 (122826218): single-stranded DNA-binding protein, mitochondrial [K03111]
top3b (122828369): DNA topoisomerase 3-beta-1 isoform X1 [K03165; EC 5.6.2.1]
pold2 (122828418): DNA polymerase delta subunit 2 [K02328]
pold4 (122829526): DNA polymerase delta subunit 4 [K03505]
palb2 (122830060): partner and localizer of BRCA2 [K10897]
rad54b (122830866): DNA repair and recombination protein RAD54B isoform X1 [K10877; EC 5.6.2.-]
nbn (122831195): nibrin [K10867]
rpa2 (122831660): replication protein A 32 kDa subunit [K10739]
atm (122832150): serine-protein kinase ATM [K04728; EC 2.7.11.1]
brca2 (122832403): breast cancer type 2 susceptibility protein isoform X1 [K08775]
brip1 (122832688): Fanconi anemia group J protein isoform X1 [K15362; EC 5.6.2.3]
rpa1 (122833089): replication protein A 70 kDa DNA-binding subunit [K07466]
mre11a (122833222): double-strand break repair protein MRE11 isoform X1 [K10865]
blm (122835314): Bloom syndrome protein homolog isoform X1 [K10901; EC 5.6.2.4]
rad52 (122835852): DNA repair protein RAD52 homolog isoform X1 [K10873]
sycp3 (122836158): synaptonemal complex protein 3 [K19528]
rad54l (122838602): DNA repair and recombination protein RAD54-like [K10875; EC 5.6.2.-]
babam1 (122839155): BRISC and BRCA1-A complex member 1 [K20776]
rad51c (122839274): DNA repair protein RAD51 homolog 3 [K10870]
bard1 (122839364): BRCA1-associated RING domain protein 1 [K10683]
pold3 (122841284): DNA polymerase delta subunit 3 isoform X1 [K03504]
122843355: replication protein A 32 kDa subunit-like isoform X1 [K10739]
rpa3 (122843914): replication protein A 14 kDa subunit [K10740]
122844992: replication protein A 70 kDa DNA-binding subunit-like [K07466]
rad50 (122844999): DNA repair protein RAD50 [K10866; EC 3.6.-.-]
rad51d (122845032): DNA repair protein RAD51 homolog 4 isoform X1 [K10871]
uimc1 (122845361): BRCA1-A complex subunit RAP80 isoform X1 [K20775]
babam2 (122845609): BRISC and BRCA1-A complex member 2 [K12173]
abraxas1 (122846940): BRCA1-A complex subunit Abraxas 1 isoform X1 [K20774]
brcc3 (122847033): lys-63-specific deubiquitinase BRCC36 [K11864; EC 3.4.19.-]
